Carnitine metabolism in Shigella sonnei Ss046

Class: Amine and polyamine metabolism. Proteins placed by automatic annotation (unreviewed entries).

Member: crotonobetainyl-CoA hydratase (EC 4.2.1.149). Genes: caiD (SSON_0042, Q3Z5X3)
  (R)-carnitinyl-CoA = crotonobetainyl-CoA + H2O [RHEA:28338]
Member: carnitine monooxygenase (EC 1.14.13.239). Genes: yeaW (SSON_1359, Q3Z2E2), yeaX (SSON_1358, Q3Z2E3)
  (R)-carnitine + NADH + O2 + H(+) = (3R)-3-hydroxy-4-oxobutanoate + trimethylamine + NAD(+) + H2O [RHEA:55396]
  (R)-carnitine + NADPH + O2 + H(+) = (3R)-3-hydroxy-4-oxobutanoate + trimethylamine + NADP(+) + H2O [RHEA:55368]
Other members. Genes: fixA (SSON_0049, Q3Z5W7)
